Organism: Glycine max
Source: MapMan bin assignment (MapMan store resource 533)

Subgroup 1 (30):
- glyma.02g169700
- glyma.16g080200
- glyma.u022000
- LOC100500357 (probable CCR4-associated factor 1 homolog 11)
- LOC100775270 (carbon catabolite repressor protein 4 homolog 1)
- LOC100776413 (probable NOT transcription complex subunit VIP2)
- LOC100780204 (CCR4-NOT transcription complex subunit 3)
- LOC100780302 (uncharacterized LOC100780302)
- LOC100781759 (probable CCR4-associated factor 1 homolog 11)
- LOC100783415 (CCR4-NOT transcription complex subunit 3)
- LOC100783662 (probable NOT transcription complex subunit VIP2)
- LOC100783935 (CCR4-NOT transcription complex subunit 1)
- LOC100784997 (poly(A)-specific ribonuclease PARN)
- LOC100785965 (general negative regulator of transcription subunit 3)
- LOC100790027 (probable CCR4-associated factor 1 homolog 11)
- LOC100796804 (uncharacterized LOC100796804)
- LOC100801880 (uncharacterized LOC100801880)
- LOC100803794 (CCR4-NOT transcription complex subunit 1)
- LOC100805583 (probable CCR4-associated factor 1 homolog 11)
- LOC100805811 (uncharacterized LOC100805811)
- LOC100806559 (probable NOT transcription complex subunit VIP2)
- LOC100807026 (probable NOT transcription complex subunit VIP2)
- LOC100807521 (uncharacterized LOC100807521)
- LOC100808217 (poly(A)-specific ribonuclease PARN)
- LOC100808935 (carbon catabolite repressor protein 4 homolog 1)
- LOC100811298 (probable CCR4-associated factor 1 homolog 11)
- LOC100817875 (CCR4 associated factor 1-related protein)
- LOC100818196 (CCR4-NOT transcription complex subunit 1)
- LOC100819202 (general negative regulator of transcription subunit 3)
- LOC100819402 (carbon catabolite repressor protein 4 homolog 1)

Decapping complex (11):
- LOC100777151 (enhancer of mRNA-decapping protein 4)
- LOC100778070 (enhancer of mRNA-decapping protein 4)
- LOC100780081 (mRNA-decapping enzyme-like protein)
- LOC100783361 (mRNA-decapping enzyme-like protein-like)
- LOC100784829 (mRNA decapping complex subunit 2-like)
- LOC100786833 (mRNA-decapping enzyme-like protein)
- LOC100797699 (enhancer of mRNA-decapping protein 4)
- LOC100798228 (enhancer of mRNA-decapping protein 4)
- LOC100802374 (enhancer of mRNA-decapping protein 4)
- LOC100807659 (mRNA decapping complex subunit 2-like)
- LOC100814161 (mRNA-decapping enzyme-like protein)

Exoribonuclease (3):
LOC100789497 LOC100793385 LOC100817715

XRN4-exoribonuclease cofactor (2):
- LOC100780505 (la-related protein 1A)
- LOC100813202 (la-related protein 1A)

Factor (6):
glyma.08g236700, LOC100779096, LOC100787112, LOC100787648, LOC100805313, LOC100812450

Helicase (6):
- glyma.17g184800
- LOC100788032 (DEAD-box ATP-dependent RNA helicase 8)
- LOC100801402 (DEAD-box ATP-dependent RNA helicase 8)
- LOC106794117 (DEAD-box ATP-dependent RNA helicase 8)
- LOC100800861 (DEAD-box ATP-dependent RNA helicase 8)
- LOC100818905 (DEAD-box ATP-dependent RNA helicase 8)

Exoribonuclease (2):
LOC100815252, LOC100817387

MapMan bin: RNA processing > RNA homeostasis > mRNA deadenylation-dependent decay
Identifier: 16.4.3
Parent bin: RNA processing > RNA homeostasis
Child terms with annotated genes: RNA processing > RNA homeostasis > mRNA deadenylation-dependent decay > mRNA deadenylation (30); RNA processing > RNA homeostasis > mRNA deadenylation-dependent decay > mRNA decapping complex (11); RNA processing > RNA homeostasis > mRNA deadenylation-dependent decay > exoribonuclease (XRN4) (3); RNA processing > RNA homeostasis > mRNA deadenylation-dependent decay > XRN4-exoribonuclease cofactor (LARP1) (2); RNA processing > RNA homeostasis > mRNA deadenylation-dependent decay > mRNA decay factor (PAT1) (6); RNA processing > RNA homeostasis > mRNA deadenylation-dependent decay > mRNA helicase (DHH1/DDX6) (6); RNA processing > RNA homeostasis > mRNA deadenylation-dependent decay > exoribonuclease (SOV) (2)
